Glutathione biosynthesis in Leptospira sarikeiensis

Class: Sulfur metabolism. Proteins placed by automatic annotation (unreviewed entries).

Sub-pathway: glutathione from L-cysteine and L-glutamate
Step 1 of 2: glutamate--cysteine ligase (EC 6.3.2.2). Genes: gshA (EHQ64_16075, A0A4R9K5P8)
  L-cysteine + L-glutamate + ATP = gamma-L-glutamyl-L-cysteine + ADP + phosphate + H(+) [RHEA:13285]
